Organism: Rattus norvegicus (translated from human by orthology)
Evidence: text mining, prediction, high-throughput screens or automatic expansion of pathway diagrams; not curated as such by hand

Text-mined or predicted regulation:
1. Transcription factors without a cited paper, each regulates transcription of [this gene product]: A0A8I5ZMQ8, Foxp1 [PAZAR, DoRothEA confidence D]

Target: Grap
Identifier: Q4KM68